# Styrene degradation - Rhodocyclaceae bacterium Thauera-like
KEGG pathway rbh00643
Organism: Rhodocyclaceae bacterium Thauera-like (Prokaryotes > Bacteria > Betaproteobacteria > unclassified Rhodocyclaceae)
Projected from a reference pathway through KEGG orthologs, so not all of it need apply to this organism.
Class: Metabolism > Xenobiotics biodegradation and metabolism

Reactions:
  4-Maleylacetoacetate <=> 4-Fumarylacetoacetate (R03181, EC 5.2.1.2). Catalysed by maleylacetoacetate isomerase: B4966_14560.
  4-Fumarylacetoacetate => Fumarate + Acetoacetate. Acetoacetate + Fumarate <=> 4-Fumarylacetoacetate + H2O (R01364, EC 3.7.1.2). Catalysed by fumarylacetoacetate (FAA) hydrolase: B4966_14555.
